One subsystem of Gut microbiome atlas model msp_0346, a genome-scale metabolic model of Lachnoclostridium sp. SNUG30386 / [Clostridium] sp. CAG:43 (metagenomic species pangenome msp_0346): 8 reactions.
The model file names no subsystems; reactions are grouped by the subsystem or pathway that their identifiers have in BiGG, VMH, KEGG or MetaCyc, so a group may be only a fragment of its pathway.

reaction | equation | compartment | EC | gene rule | PMID
D-Glucitol:NAD+ 2-oxidoreductase | NAD + Sorbitol <=> NADH + H+ + D-Fructose | cytosol | 1.1.1.14, 1.1.1.15 | - | -
Protein-N(pai)-phosphohistidine:sugar N(pai)-phosphotransferase | H+ + D-Fructose + Protein N-pros-phosphohistidine => D-fructose-1-phosphate + Protein histidine | cytosol | 2.7.1.69 | - | -
ATP:D-fructose-1-phosphate 6-phosphotransferase | ATP + D-fructose-1-phosphate => ADP + D-fructose-1,6-bisphosphate | cytosol | 2.7.1.56 | - | -
D-Fructose 1-phosphate D-glyceraldehyde-3-phosphate-lyase | D-fructose-1-phosphate => Glycerone-phosphate + D-Glyceraldehyde | cytosol | 4.1.2.13 | - | -
L-Fuculose-1-phosphate lactaldehyde-lyase | L-Fuculose1-phosphate <=> Glycerone-phosphate + L-Lactaldehyde | cytosol | 4.1.2.17 | - | -
D-Mannose 6-phosphate 1,6-phosphomutase | D-mannose-6-phosphate <=> D-Mannose1-phosphate | cytosol | 5.4.2.8 | - | -
GTP:alpha-D-mannose-1-phosphate guanylyltransferase | GTP + D-Mannose1-phosphate <=> PPi + GDP-mannose | cytosol | 2.7.7.13 | - | -
GDPmannose 4,6-hydro-lyase | GDP-mannose => H2O + GDP-4-dehydro-D-rhamnose | cytosol | 4.2.1.47 | - | -

Subsystem: Fructose and mannose metabolism